Nitrogen metabolism in Terracidiphilus gabretensis S55
Subsystem of EMBL GEMs Terracidiphilus gabretensis S55, a genome-scale metabolic model of Terracidiphilus gabretensis S55. It holds 9 reactions and 7 genes.
The model file names no subsystems; reactions are grouped by the subsystem or pathway that their identifiers have in BiGG, VMH, KEGG or MetaCyc, so a group may be only a fragment of its pathway.

- Agmatine + H2O -> H+ + Ammonium + N-Carbamoylputrescine in the cytosol. Agmatine deaminase (EC 3.5.3.12), encoded by WP_058189670.1.
- 2 H+ + 2 H2O + N-Carbamoylputrescine -> Bicarbonate + Ammonium + Putrescine in the cytosol. N-carbamoylputrescine amidohydrolase, encoded by WP_058189669.1.
- Allantoin + H2O -> Allantoate + H+ in the cytosol. Allantoinase (EC 3.5.2.5), encoded by WP_058188657.1 or WP_058189187.1.
- 2-Oxoglutarate + L-Glutamine + 2 H+ + 2 Reduced ferredoxin -> 2 L-Glutamate + 2 Oxidized ferredoxin in the cytosol. L-glutamate ferredoxin oxidoreductase (EC 1.4.7.1), encoded by WP_082661741.1.
- CO2 + H2O <-> Carbonic acid in the cytosol. Carboxylic acid dissociation, encoded by WP_058189770.1.
- 8 H+ + Nitrite + 6 Reduced ferredoxin -> 2 H2O + Ammonium + 6 Oxidized ferredoxin in the cytosol. Ferredoxin-Nitrite Reductase (EC 1.7.7.1), encoded by WP_058189868.1.
- 3 Ubiquinol-8 [cytosol] + 2 H+ [periplasm] + Nitrite [periplasm] -> 3 Ubiquinone-8 [cytosol] + 2 H2O [periplasm] + Ammonium [periplasm]. Nitrite Reductase (Ubiquinole-8, periplasm), no gene assigned.
- 3 Menaquinol 8 [cytosol] + 2 H+ [periplasm] + Nitrite [periplasm] -> 3 Menaquinone 8 [cytosol] + 2 H2O [periplasm] + Ammonium [periplasm]. Nitrite Reductase (Menaquinole-8, periplasm), no gene assigned.
- 2 H+ + H2O + (-)-Ureidoglycolate -> CO2 + Glyoxylate + 2 Ammonium in the cytosol. Ureidoglycolate hydrolase (EC 3.5.3.19), no gene assigned.